3,4-dihydroxybenzoate biosynthesis in Geodermatophilus aquaeductus

Class: Aromatic compound metabolism. Proteins placed by automatic annotation (unreviewed entries).

Sub-pathway: 3,4-dihydroxybenzoate from 3-dehydroquinate
Step 2 of 2: 3-dehydroshikimate dehydratase (EC 4.2.1.118). Genes: SAMN06273567_109108 (A0A521FIT7)
  3-dehydroshikimate = 3,4-dihydroxybenzoate + H2O [RHEA:24848]
